Type III secretion system in Flagellimonas CMM7

Genome GCF_021390195.1 (Bacteroidota); 2 of 37 orthologous groups present.

- MltE, Lytic murein transglycosylase or regulatory protein (may contain LysM/invasin domain), includes type III secretion system proteins IagB/IpgF/YsaH (COG0741): LV704_RS08695 (WP_163420758.1, 547 aa), LV704_RS15950 (WP_163422761.1, 319 aa)
- YopM, Type III secretion system effector YopM, contains leucine-rich repeats (COG4886): LV704_RS11570 (WP_163419951.1, 295 aa)
Not found in this genome: FlgN (COG3418), LcrH (COG6021), LcrQ (COG6030), SctA (COG6009), SctB (COG6010), SctD (COG6011), SctE (COG5613), SctF (COG6012), SctG (COG3126), SctI (COG6013), SctJ (COG4669), SctK (COG6014), SctL (COG1317), SctN (COG1157), SctO (COG6015), SctP (COG6016), SctQ (COG1886), SctR (COG4790), SctS (COG4794), SctT (COG4791), SctU (COG4792), SctV (COG4789), SctW (COG6017), SycN (COG6023), TyeA (COG6024), YlqH (COG2257), YopE (COG6025), YopH (COG5599), YopP (COG6026), YopR (COG6028), YopT (COG6029), YscB (COG6020), YscE (COG6019), YscG (COG6018), YscX (COG6022)
